Cellular processes

Organism: Capsicum annuum
Source: Plant Reactome R-CAN-2894886; GO: cellular process (GO:0009987)

Inferred computationally, by protein orthology, from the curated rice pathway; names of forms and residue numbers follow that pathway's proteins.

Sub-pathways:
- Cell cycle

Genes (sub-pathways included) (72): LOC107840237, LOC107842274, LOC107843008, LOC107843157, LOC107844009, LOC107844063, LOC107844065, LOC107846874, LOC107847775, LOC107847840, LOC107847989, LOC107849645, LOC107851733, LOC107853571, LOC107853885, LOC107855128, LOC107855891, LOC107859131, LOC107859740, LOC107860245, LOC107862312, LOC107865808, LOC107867184, LOC107867391, LOC107870635, LOC107870974, LOC107872166, LOC107872301, LOC107873211, LOC107875482, LOC107875498, LOC107875684, T459_00260, T459_01116, T459_01392, T459_03399, T459_05328, T459_05487, T459_05488, T459_07580, T459_09940, T459_12281, T459_13351, T459_15148, T459_16858, T459_16859, T459_17994, T459_18806, T459_18930, T459_21413, T459_21502, T459_21816, T459_22899, T459_23513, T459_24741, T459_26284, T459_26387, T459_26391, T459_26501, T459_26747, T459_27908, T459_28890, T459_29398, T459_29399, T459_30825, T459_31052, T459_31101, T459_31671, T459_32145, T459_33006, T459_33595, T459_33851